Protein homeostasis > ubiquitin-proteasome system > ubiquitin-fold protein conjugation > ubiquitin conjugation (ubiquitylation) > ubiquitin-ligase E3 activities > RING-domain E3 ligase activities > RING-H2-class ligase activities > ubiquitin protein ligase (BRIZ)
Calamus simplicifolius, MapMan bin assignment (PLAZA 5.0)

Identifier: 19.2.2.1.4.3.3.4
Parent bin: Protein homeostasis > ubiquitin-proteasome system > ubiquitin-fold protein conjugation > ubiquitin conjugation (ubiquitylation) > ubiquitin-ligase E3 activities > RING-domain E3 ligase activities > RING-H2-class ligase activities

Genes assigned to this bin (6):
CALSI_Maker00028520, CALSI_Maker00029796, CALSI_Maker00032362, CALSI_Maker00032375, CALSI_Maker00032382, CALSI_Maker00037468
